# Lipid metabolism > lipid trafficking > fatty acid export protein (FAX)

Organism: Miscanthus sinensis
Source: MapMan bin assignment (PLAZA 5.0)

Genes assigned to this bin (8):
- Misin01G169200
- Misin03G042000
- Misin04G049500
- Misin04G302700
- Misin05G318400
- Misin06G305000
- Misin11G109000
- Misin12G114000

Identifier: 5.8.3
Parent bin: Lipid metabolism > lipid trafficking
